Histidine metabolism in Amycolatopsis balhimycina FH 1894 DSM 44591
Subsystem of EMBL GEMs Amycolatopsis balhimycina FH 1894 DSM 44591, a genome-scale metabolic model of Amycolatopsis balhimycina FH 1894 DSM 44591. It holds 17 reactions and 19 genes.
The model file names no subsystems; reactions are grouped by the subsystem or pathway that their identifiers have in BiGG, VMH, KEGG or MetaCyc, so a group may be only a fragment of its pathway.

1. Allantoate amidinohydrolase  reversible, EC 3.5.3.4
   Allantoate + H2O <=> (-)-Ureidoglycolate + Urea  (cytosol)
   Genes: WP_020644431.1

2. Phosphoribosylpyrophosphate synthetase, EC 2.7.6.1
   ATP + Alpha-D-Ribose 5-phosphate <=> AMP + H+ + 5-Phospho-alpha-D-ribose 1-diphosphate  (cytosol)
   Genes: WP_020642657.1 or WP_026468581.1

3. ATP phosphoribosyltransferase, EC 2.4.2.17
   ATP + 5-Phospho-alpha-D-ribose 1-diphosphate => Diphosphate + 1-(5-Phosphoribosyl)-ATP  (cytosol)
   Genes: WP_026468047.1

4. Phosphoribosyl-ATP pyrophosphatase, EC 3.6.1.31
   H2O + 1-(5-Phosphoribosyl)-ATP => H+ + Diphosphate + 1-(5-Phosphoribosyl)-AMP  (cytosol)
   Genes: WP_020638281.1

5. Phosphoribosyl-AMP cyclohydrolase, EC 3.5.4.19
   H2O + 1-(5-Phosphoribosyl)-AMP => 1-(5-Phosphoribosyl)-5-[(5-phosphoribosylamino)methylideneamino]imidazole-4-carboxamide  (cytosol)
   Genes: WP_020644759.1

6. 1-(5-phosphoribosyl)-5-[(5-phosphoribosylamino)methylideneamino)imidazole-4-carboxamide isomerase, EC 5.3.1.16
   1-(5-Phosphoribosyl)-5-[(5-phosphoribosylamino)methylideneamino]imidazole-4-carboxamide <=> 5-[(5-phospho-1-deoxyribulos-1-ylamino)methylideneamino]-1-(5-phosphoribosyl)imidazole-4-carboxamide  (cytosol)
   Genes: WP_026469153.1

7. Imidazole-glycerol-3-phosphate synthase, EC 4.1.3.-
   L-Glutamine + 5-[(5-phospho-1-deoxyribulos-1-ylamino)methylideneamino]-1-(5-phosphoribosyl)imidazole-4-carboxamide => 5-Amino-1-(5-Phospho-D-ribosyl)imidazole-4-carboxamide + D-erythro-1-(Imidazol-4-yl)glycerol 3-phosphate + L-Glutamate + H+  (cytosol)
   Genes: WP_026469155.1

8. Imidazoleglycerol-phosphate dehydratase, EC 4.2.1.19
   D-erythro-1-(Imidazol-4-yl)glycerol 3-phosphate => H2O + 3-(Imidazol-4-yl)-2-oxopropyl phosphate  (cytosol)
   Genes: WP_020644729.1

9. Histidinol-phosphate transaminase, EC 2.6.1.9
   L-Glutamate + 3-(Imidazol-4-yl)-2-oxopropyl phosphate => 2-Oxoglutarate + L-Histidinol phosphate  (cytosol)
   Genes: WP_020640425.1 or WP_020642848.1 or WP_020644728.1

10. Histidinol-phosphatase, EC 3.1.3.15
   H2O + L-Histidinol phosphate => L-Histidinol + Phosphate  (cytosol)
   Genes: WP_020641527.1

11. Histidinol dehydrogenase, EC 1.1.1.23
   H2O + L-Histidinol + 2 NAD+ => 3 H+ + L-Histidine + 2 NADH  (cytosol)
   Genes: WP_020644727.1

12. Histidase r, EC 4.3.1.3
   L-Histidine => Ammonium + Urocanate  (cytosol)
   Genes: WP_020643748.1 or WP_020644947.1

13. Urocanase, EC 4.2.1.49
   H2O + Urocanate => 4-Imidazolone-5-propanoate  (cytosol)
   Genes: WP_020643749.1

14. Imidazolonepropionase, EC 3.5.2.7
   H2O + 4-Imidazolone-5-propanoate => H+ + N-Formimidoyl-L-glutamate  (cytosol)
   Genes: WP_020643752.1

15. Formimidoylglutamase, EC 3.5.3.8
   H+ + H2O + N-Formimidoyl-L-glutamate => L-Glutamate + Formamide  (cytosol)

16. FORGLUIH, EC 3.5.3.13
   2 H+ + H2O + N-Formimidoyl-L-glutamate => Ammonia + N-Formyl-L-glutamate  (cytosol)
   Genes: WP_020643751.1

17. N-Formyl-L-glutamate amidohydrolase, EC 3.5.1.68
   H2O + N-Formyl-L-glutamate => Formate + L-Glutamate + 2 H+  (cytosol)

Genes: WP_020644431.1, WP_026468047.1, WP_020643751.1, WP_020643748.1, WP_020644947.1, WP_020644727.1, WP_020641527.1, WP_020640425.1, WP_020642848.1, WP_020644728.1, WP_026469155.1, WP_020644729.1, WP_020643752.1, WP_020644759.1, WP_020638281.1, WP_026469153.1, WP_020642657.1, WP_026468581.1, WP_020643749.1